One subsystem of Am_c (haecon-GEM), a genome-scale metabolic model of Haemonchus contortus: 109 reactions.

Boundary reactions, extracellular, enters the system: histidine; isoleucine; leucine; lysine; methionine; threonine; tryptophan; valine; alanine; asparagine; glutamine; tyrosine; arginine; glycine; serine; aspartate; biotin; riboflavin; alpha-tocopherol; gamma-tocopherol; 1-organyl-2-lyso-sn-glycero-3-phosphocholine; calcidiol; aquacob(III)alamin; bilirubin-bisglucuronoside; nicotinamide; retinoate; thymidine; UTP; coproporphyrin III; glycogen; ATP; 1,2-diacylglycerol-LD-TAG pool; 2-lysolecithin pool; PE-LD pool; PG-CL pool; PS-LD pool; cholesterol-ester pool; FAD; apoA1; sulfotaurolithocholate; ceramide pool; malonyl-carnitine; O-butanoylcarnitine; 4-hydroxyphenylpyruvate; SAH; dCMP; ethanolamine-phosphate; PEP; xanthosine-5-phosphate; UDP-glucuronate; sn-glycerol-3-phosphate; O-acetylcarnitine; 3-Methylhistidine; provitamin D3; methylmalonate; hexanoyl-CoA; Phenyllactate; tetrahydrobiopterin; Glycylproline; glucuronate; 13-cis-retinoate; 9-cis-retinoate; 5,10-methylene-THF; PI pool.
Boundary reactions, extracellular, both ways: H2O; CO2; glutamate; Pi; Fe2+; H+; H2S; heme; dihydroneopterin; pyruvate; fatty acid pool; acetaldehyde; adenine; ADP; AKG; bilirubin-monoglucuronoside; L-carnitine; deoxyadenosine; 5-deoxyadenosine; deoxyguanosine; guanine; H2O2; hypoxanthine; inosine; O2-; hydroxide; ribose; uracil; 1-acylglycerol-3P pool; 6-[(1S,2R)-1,2-dihydroxy-3-triphosphooxypropyl]-7,8-dihydropterin; taurolithocholate; Hexanoyl Carnitine; ubiquinone; ubiquinol; 3-phospho-D-glycerate; O-propanoylcarnitine; 4-hydroxyphenyllactate; 5,6-Dihydrouracil; Acetyl-L-Lysine; fumarate; 4-coumarate; sphingosine; fructose-1,6-bisphosphate; biomass; 1,2-diacylglycerol-LD-PC pool.

Subsystem: Exchange/demand reactions